Organism: Salmonella enterica subsp. enterica serovar Typhi. Proteins placed by automatic annotation (unreviewed entries).

Sub-pathway: menaquinol from 1,4-dihydroxy-2-naphthoate
Step 1 of 2: 1,4-dihydroxy-2-naphthoate polyprenyltransferase (EC 2.5.1.74). Genes: menA (t3528, Q8Z2Y9)
  an all-trans-polyprenyl diphosphate + 1,4-dihydroxy-2-naphthoate + H(+) = a 2-demethylmenaquinol + CO2 + diphosphate [RHEA:26478]

Not placed at a step:
Member: o-succinylbenzoate--CoA ligase (EC 6.2.1.26). Genes: menE (t0558, Q8Z535)
  2-succinylbenzoate + ATP + CoA = 2-succinylbenzoyl-CoA + AMP + diphosphate [RHEA:17009]
Member: isochorismate synthase (EC 5.4.4.2). Genes: menF (t0553, Q8Z532)
  chorismate = isochorismate [RHEA:18985]
Member: 1,4-dihydroxy-2-naphthoyl-CoA synthase (EC 4.1.3.36). Genes: menB (t0556, Q8XFL0)
  2-succinylbenzoyl-CoA + H(+) = 1,4-dihydroxy-2-naphthoyl-CoA + H2O [RHEA:26562]

Pathway: menaquinone biosynthesis (quinol/quinone metabolism) in Salmonella enterica subsp. enterica serovar Typhi.
